Pathway: Pentose and glucuronate interconversions - Aliivibrio wodanis
KEGG pathway awd00040
Organism: Aliivibrio wodanis (Prokaryotes > Bacteria > other Gammaproteobacteria > Aliivibrio)
Derived from the reference map by orthology, which does not show that the pathway is active here.
Class: Metabolism > Carbohydrate metabolism

Reactions
  UDP-glucose <=> UDP-glucuronate. UDP-glucose + H2O + 2 NAD+ <=> UDP-glucuronate + 2 NADH + 2 H+ (R00286, EC 1.1.1.22). Catalysed by UDPglucose 6-dehydrogenase: AWOD_I_0229.
  D-Glucose 1-phosphate => UDP-glucose. UTP + D-Glucose 1-phosphate <=> Diphosphate + UDP-glucose (R00289, EC 2.7.7.9). Catalysed by UTP--glucose-1-phosphate uridylyltransferase: galU (AWOD_I_2331).
  4-Deoxy-L-threo-hex-4-enopyranuronate <=> 5-Dehydro-4-deoxy-D-glucuronate (R13196, EC 4.2.99.25). Catalysed by unsaturated pyranuronate lyase: AWOD_II_1152.
  D-Ribulose 5-phosphate <=> D-Xylulose 5-phosphate (R01529, EC 5.1.3.1). Catalysed by ribulose-phosphate 3-epimerase: rpe (AWOD_I_0312).
